EMBL GEMs Prosthecomicrobium hirschii 16, a genome-scale metabolic model of Prosthecomicrobium hirschii 16: subsystems with one or two reactions
The model file names no subsystems; reactions are grouped by the subsystem or pathway that their identifiers have in BiGG, VMH, KEGG or MetaCyc, so a group may be only a fragment of its pathway.

Ubiquinone and other terpenoid-quinone biosynthesis
- 2-Oxoglutarate + H+ + Isochorismate => 2-Succinyl-6-hydroxy-2,4-cyclohexadiene-1-carboxylate + CO2 + Pyruvate in the cytosol. 2 succinyl 6 hydroxy 2 4 cyclohexadiene 1 carboxylate synthase (EC 2.2.1.9, 2.5.1.64, 4.1.1.71), no gene assigned.

Benzoate degradation
- CoA + 3-Oxoadipyl-CoA => Acetyl-CoA + Succinyl-CoA in the cytosol. 3-oxoadipyl-CoA thiolase (EC 2.3.1.174), encoded by WP_054357362.1 or WP_054360033.1 or WP_054361202.1.

Carbohydrate Metabolism
- (S)-2-Acetolactate + H+ => CO2 + R Acetoin in the cytosol. Acetolactate decarboxylase (EC 4.1.1.5), no gene assigned.

Vitamins & Cofactor Biosynthesis
- Acyl carrier protein + H2O => Apoprotein + H+ + Pantetheine 4'-phosphate in the cytosol. [acyl-carrier-protein] phosphodiesterase (EC 3.1.4.14), encoded by WP_054358916.1.

Propanoate metabolism
- ATP + CoA + Propionate (n-C3:0) => AMP + Propanoyl-CoA + Diphosphate in the cytosol. Acetyl-CoA synthase (propionate) (EC 6.2.1.17), encoded by WP_054357669.1 or WP_054358355.1 or WP_054360171.1 or WP_054360854.1.
- CoA + NAD+ + (S)-Methylmalonate semialdehyde => CO2 + NADH + Propanoyl-CoA in the cytosol. (S)-Methylmalonate semialdehyde:NAD+ oxidoreductase (CoA-propanoylating) (EC 1.2.1.27), encoded by WP_054358805.1.

Pyruvate Met
- Acetyl phosphate + H2O => Acetate + H+ + Phosphate in the cytosol. Acylphosphatase (2) (EC 3.6.1.7), encoded by WP_054361030.1.

Stickland Reaction
- 2-Oxoglutarate + D-Alanine <=> D-Glutamate + Pyruvate in the cytosol. D-alanine transaminase (EC 2.6.1.21), encoded by WP_054361282.1.

Redox Metabolism
- Formaldehyde + H2O + NAD+ => Formate + 2 H+ + NADH in the cytosol. Aldehyde dehydrogenase  formaldehyde  NAD (EC 1.2.1.46), encoded by WP_054361159.1.

Phenylalanine, tyrosine and tryptophan biosynthesis
- Chorismate + Ammonium => Anthranilate + H+ + H2O + Pyruvate in the cytosol. Anthranilate synthase 2 (EC 4.1.3.27), encoded by WP_054361292.1 and WP_054361415.1.

Glycine, serine and threonine metabolism
- Betaine aldehyde + H2O + NAD+ => Glycine betaine + 2 H+ + NADH in the cytosol. Betaine-aldehyde dehydrogenase (EC 1.2.1.8), encoded by WP_054358078.1 or WP_054359112.1.
- Glycine + H+ + Lipoylprotein => CO2 + S Aminomethyldihydrolipoylprotein in the cytosol. Glycine-cleavage complex (EC 1.4.4.2), no gene assigned.

Alternate Carbon and Nitrogen source, Amines and Polyamines Metabolism
- Betaine aldehyde + H2O + NADP+ => Glycine betaine + 2 H+ + NADPH in the cytosol. Betaine-aldehyde dehydrogenase (EC 1.2.1.8), encoded by WP_054359112.1.
- H2O + Choline sulfate => Choline + H+ + Sulfate in the cytosol. CHOLINE-SULFATASE-RXN (EC 3.1.6.6), encoded by WP_054359621.1.

Aromatic Compounds Degradation, Toluene Pathway
- O2 + Catechol => 2-Hydroxymuconate semialdehyde in the cytosol. Catechol 2 3 dioxygenase (EC 1.13.11.2), encoded by WP_054359094.1.
- H2O + 2-Hydroxymuconate semialdehyde => Formate + 2 H+ + 2-Oxopent-4-enoate in the cytosol. 2 hydroxymuconic semi aldehyde (EC 3.7.1.9), encoded by WP_054357769.1.

Other function
- Choline + FAD => Betaine aldehyde + FADH2 in the cytosol. Choline dehydrogenase  FAD dependent (EC 1.1.99.1), encoded by WP_054360548.1.

Transport, ABC system
- ATP [cytosol] + H2O [cytosol] + Choline sulfate [periplasm] => ADP [cytosol] + H+ [cytosol] + Phosphate [cytosol] + Choline sulfate [cytosol]. Choline sulfate ABC transporter, encoded by (WP_054358187.1 and WP_054358188.1 and WP_054358189.1) or (WP_054358187.1 and WP_054358189.1 and WP_054358190.1).
- ATP [cytosol] + H2O [cytosol] + Urea [periplasm] => ADP [cytosol] + H+ [cytosol] + Phosphate [cytosol] + Urea [cytosol]. Urea transport via ABC system (periplasm), encoded by WP_054359540.1 and WP_054360935.1 and WP_054360936.1 and WP_054360937.1 and WP_054360938.1.

Pyrimidine metabolism
- DCMP + H+ + H2O <=> DUMP + Ammonium in the cytosol. DCMP deaminase (EC 3.5.4.12), encoded by WP_054360309.1.
- H2O + UTP => H+ + Phosphate + UDP in the cytosol. Nucleoside-triphosphatase (UTP) (EC 3.6.1.5), encoded by WP_083464017.1.

UTP/CTP de novo Synthesis
- (S)-Dihydroorotate + Menaquinone 6 <=> Orotate + Menaquinol 6 in the cytosol. DHORD3 (EC 1.3.3.1), encoded by WP_054358641.1.

Phenylacetyl-CoA pathway
- CoA + 2 H2O + 1,2-Dihydroxy-1,2-dihydrophenylacetyl-CoA => (3S)-3-Hydroxyadipyl-CoA + Acetyl-CoA + H+ + H2 in the cytosol. 1,2-Dihydroxy-1,2-dihydrophenylacetyl-CoA Hydratase/Isomerase/Ketothiolase complex, encoded by (WP_054357737.1 and WP_054359043.1 and WP_054361202.1) or (WP_054358576.1 and WP_054359043.1 and WP_054361202.1).

Riboflavin metabolism
- GTP + 3 H2O => Formate + 2 H+ + Diphosphate + 2 5 Diamino 6 hydroxy 4 5 phosphoribosylamino pyrimidine in the cytosol. GTP cyclohydrolase II, encoded by WP_054360254.1 or WP_054360970.1.
- H+ + H2O + 2 5 Diamino 6 hydroxy 4 5 phosphoribosylamino pyrimidine => 5-Amino-6-(5'-phosphoribosylamino)uracil + Ammonium in the cytosol. Diaminohydroxyphosphoribosylaminopyrimidine deaminase, encoded by WP_054361117.1.

Fatty acid synthesis
- 3 H+ + Malonyl-[acyl-carrier protein] + 2 NADPH + Octadecanoyl-ACP (n-C18:0ACP) => Acyl carrier protein + CO2 + H2O + 2 NADP+ + Eicosanoyl-ACP (n-C20:0) in the cytosol. Fatty acid biosynthesis (n-C20:0), no gene assigned.

Fructose and mannose metabolism
- D-Fructose 1-phosphate <=> Dihydroxyacetone phosphate + D-Glyceraldehyde in the cytosol. D Fructose 1 phosphate D glyceraldehyde 3 phosphate lyase (EC 4.1.2.13), encoded by WP_054357791.1.
- GTP + H+ + D-Mannose 1-phosphate => GDP-D-mannose + Diphosphate in the cytosol. Mannose 1 phosphate guanylyltransferase (EC 2.7.7.13), encoded by WP_054360211.1.

Methane metabolism
- Formate + NAD+ => CO2 + NADH in the cytosol. Formate dehydrogenase (EC 1.2.1.2), encoded by WP_054357514.1 and WP_054357515.1 and WP_054357516.1 and WP_083463309.1.

Wood Ljungadhl Pathway
- CO2 + H+ + Ferredoxin (reduced form 4:2) => Formate + Ferredoxin (oxidized form 4:2) in the cytosol. Formate Dehydrogenase(Ferredoxin dependent), encoded by WP_054360725.1.

Sulfur metabolism
- Reduced FMN + O2 + Taurine => Aminoacetaldehyde + FMN + H+ + H2O + Sulfite in the cytosol. FMNH2 dependent monooxygenase, encoded by WP_054358876.1.
- 5 H+ + 3 NADPH + Sulfite => 3 H2O + Hydrogen sulfide + 3 NADP+ in the cytosol. Sulfite reductase (NADPH2) (EC 1.8.1.2), encoded by WP_054358030.1 and WP_054359529.1.

Photosynthesis
- H+ + NADP+ + 2 Reduced ferredoxin <=> NADPH + 2 Oxidized ferredoxin in the cytosol. Ferredoxin---NADP+ reductase (EC 1.18.1.2), no gene assigned.

Glycolysis
- FAD [cytosol] + D-Gluconate [periplasm] <=> FADH2 [cytosol] + 2-Dehydro-D-gluconate [periplasm]. GADktpp (EC 1.1.99.3), encoded by WP_054357732.1 and WP_054358715.1.

One carbon pool by folate
- 5,6,7,8-Tetrahydrofolate + S Aminomethyldihydrolipoylprotein => 5,10-Methylenetetrahydrofolate + Ammonium + Dihydrolipolprotein in the cytosol. Glycine cleavage complex (EC 2.1.2.10), encoded by WP_054360546.1 or (WP_054360431.1 and WP_054361194.1).

Glyoxylate Metabolism
- Glyoxylate + H+ + NADH => Glycolate + NAD+ in the cytosol. Glycolate dehydrogenase (NAD) (EC 1.1.1.79), encoded by WP_054358837.1 or WP_054360282.1 or WP_054360388.1 or WP_054361433.1.
- Glyoxylate + H+ + NADPH => Glycolate + NADP+ in the cytosol. Glycolate dehydrogenase (NADP) (EC 1.1.1.79), encoded by WP_054358837.1 or WP_054360282.1 or WP_054360388.1.

Calvin cycle/Pentose phosphate pathway
- (R)-S-Lactoylglutathione <=> Reduced glutathione + Methylglyoxal in the cytosol. Glyoxalase I; Ni-dependent (EC 4.4.1.5), encoded by WP_054361590.1.

Glutathione metabolism
- 2 Reduced glutathione + Hydrogen peroxide => Oxidized glutathione + 2 H2O in the cytosol. Glutathione peridoxase (EC 1.11.1.9), encoded by WP_054361670.1.
- ATP + 2 H2O + 5-Oxoproline => ADP + L-Glutamate + H+ + Phosphate in the cytosol. 5-Oxoproline amidohydrolase (ATP-hydrolysing) (ir) (EC 3.5.2.9), encoded by WP_054357725.1 or WP_054359489.1.

Channel-type facilitator
- Potassium [cytosol] + H+ [extracellular space] => H+ [cytosol] + Potassium [extracellular space]. Potassium transport out via proton antiport, encoded by WP_054358114.1 or WP_054358115.1 or WP_054358117.1 or WP_083463412.1.
- Nitrite [cytosol] => Nitrite [extracellular space]. Nitrite transport, extracellular, encoded by WP_083463752.1.

Starch and sucrose metabolism
- H2O + Maltose => 2 D-Glucose in the cytosol. Alpha glucosidase (EC 3.2.1.20), encoded by WP_054358986.1.

Polyprenyl Metabolism
- 2-C-methyl-D-erythritol 2,4-cyclodiphosphate + H+ => 1-hydroxy-2-methyl-2-(E)-butenyl 4-diphosphate + H2O in the cytosol. 2C-methyl-D-erythritol 2,4 cyclodiphosphate dehydratase, encoded by WP_054359816.1.

Terpenoid backbone biosynthesis
- 2-C-methyl-D-erythritol 2,4-cyclodiphosphate + NADPH => 1-hydroxy-2-methyl-2-(E)-butenyl 4-diphosphate + H2O + NADP+ in the cytosol. 2C-methyl-D-erythritol 2,4 cyclodiphosphate dehydratase, encoded by WP_054359816.1.

Inositol phosphate metabolism
- D-Glucose 6-phosphate => 1D-myo-Inositol 1-phosphate in the cytosol. Myo Inositol 1 phosphate synthase (EC 5.5.1.4), encoded by WP_054360459.1.

1 2 Propanediol Catabolism
- CoA + NAD+ + Propanal <=> H+ + NADH + Propanoyl-CoA in the cytosol. Methylmalonate-semialdehyde dehydrogenase (propanol) (EC 1.2.1.87), encoded by WP_054358914.1.

Inositol Metabolism
- CoA + Malonate semialdehyde + NAD+ => Acetyl-CoA + CO2 + NADH in the cytosol. Methylmalonate-semialdehyde dehydrogenase (malonic semialdehyde) (EC 1.2.1.27), encoded by WP_054358805.1 or WP_054358914.1.

Nicotinate and nicotinamide metabolism
- H+ + Nicotinate + 5-Phospho-alpha-D-ribose 1-diphosphate => Nicotinate D-ribonucleotide + Diphosphate in the cytosol. NAPRTase (EC 2.4.2.11), encoded by WP_054358728.1.

Other
- H+ + Ammonia <=> Ammonium in the cytosol. Ammomnium proton dissociation, spontaneous (no gene).

Biomass and maintenance functions
- ATP + H2O => ADP + H+ + Phosphate in the cytosol. Nucleoside-triphosphatase (ATP) (EC 3.6.4.9), encoded by WP_054358320.1 or WP_054358902.1 or WP_054360444.1.
- ATP + H2O => ADP + H+ + Phosphate in the cytosol. ATP maintenance requirement (EC 3.6.1.15, 3.6.1.3, 3.6.1.5), spontaneous (no gene).

Gluconeogenesis
- H+ + Pyruvate + Lipoamide => CO2 + S-Acetyldihydrolipoamide in the cytosol. Pyruvate dehydrogenase (lipoamide) (EC 1.2.4.1), encoded by WP_054359462.1.
- CoA + S-Acetyldihydrolipoamide <=> Acetyl-CoA + Dihydrolipoamide in the cytosol. Pyruvate dehydrogenase (dihydrolipoamide) reversible (EC 2.3.1.12), no gene assigned.

Phenylalanine metabolism
- H2 + O2 + Phenylacetyl-CoA => 1,2-Dihydroxy-1,2-dihydrophenylacetyl-CoA in the cytosol. Phenylacetyl-CoA oxygenase/reductase, encoded by WP_054358967.1 and WP_054358968.1 and WP_054358969.1 and WP_054358970.1 and WP_083463555.1.

Respiration
- ATP + Diphosphate => ADP + Inorganic triphosphate in the cytosol. Polyphosphate kinase, encoded by WP_054357214.1 or WP_083463354.1.
- ATP + Phosphate => ADP + Diphosphate in the cytosol. Polyphosphate kinase, encoded by WP_083463354.1.

Nucleotides and nucleic acids
- ATP + N2-Formyl-N1-(5-phospho-D-ribosyl)glycinamide + L-Glutamine + H2O => ADP + 2-(Formamido)-N1-(5-phospho-D-ribosyl)acetamidine + L-Glutamate + 2 H+ + Phosphate in the cytosol. Phosphoribosylformylglycinamidine synthase (EC 6.3.5.3), encoded by WP_054361516.1 and WP_054361517.1 and WP_054362314.1.
- 2 H2O + O2 + Urate => Allantoin + CO2 + Hydrogen peroxide in the cytosol. Uricase (EC 1.7.3.3), encoded by WP_054358585.1 or WP_054358593.1.

Vitamin B6 metabolism
- O2 + Pyridoxine => Hydrogen peroxide + Pyridoxal in the cytosol. Pyridoxine oxidase (EC 1.4.3.5), encoded by WP_054358000.1.

Pentose and glucuronate interconversions
- H+ [extracellular space] + Ribitol [extracellular space] => H+ [cytosol] + Ribitol [cytosol]. Ribitol transport in via proton symporter, no gene assigned.
- NAD+ + Ribitol <=> H+ + NADH + D-Ribulose in the cytosol. Ribitol dehydrogenase (EC 1.1.1.56), no gene assigned.

Glycogen and sucrose metabolism
- D-Fructose 6-phosphate + UDPglucose => H+ + Sucrose 6-phosphate + UDP in the cytosol. Sucrose phosphate synthase (EC 2.4.1.14), encoded by WP_054358054.1.
- H2O + Sucrose 6-phosphate => Phosphate + Sucrose in the cytosol. Sucrose-phosphate phosphatase (EC 3.1.3.24), no gene assigned.

Alanine, aspartate and glutamate metabolism
- Pyruvate + L-Serine <=> L-Alanine + Hydroxypyruvate in the cytosol. Serine-pyruvate aminotransferase (EC 2.6.1.51), encoded by WP_054361437.1.

Oxidoreduction of electron transfer metabolites
- H+ + NADPH + Succinyl-CoA <=> CoA + NADP+ + Succinic semialdehyde in the cytosol. Succinyl-coA reductase (NADPH) (EC 1.2.1.76), encoded by WP_054357954.1.

SUCC transport
- ATP [cytosol] + H2O [cytosol] + Succinate [extracellular space] => ADP [cytosol] + H+ [cytosol] + Phosphate [cytosol] + Succinate [cytosol]. Succinate transport via ABC system, encoded by WP_054360858.1.

Cofactor and Prosthetic Group Metabolism
- Hydrogen peroxide + Reduced thioredoxin => 2 H2O + Oxidized thioredoxin in the cytosol. Hydrogen peroxide reductase (thioredoxin) (EC 1.11.1.16), encoded by (WP_054357497.1 and WP_054359859.1) or (WP_054357497.1 and WP_054360208.1).

ATP-driven transport
- ATP [cytosol] + H2O [cytosol] + L-Threonine [extracellular space] => ADP [cytosol] + H+ [cytosol] + Phosphate [cytosol] + L-Threonine [cytosol]. L-threonine transport via ABC system, encoded by WP_054359539.1 and WP_054360827.1 and WP_054361540.1 and WP_054361803.1 and WP_083463663.1.

Thiamine metabolism
- H2O + Thiamin => 4-Amino-5-hydroxymethyl-2-methylpyrimidine + 4-Methyl-5-(2-hydroxyethyl)-thiazole + H+ in the cytosol. Thiaminase (EC 3.5.99.2), encoded by WP_054361356.1.

Tryptophan metabolism
- 2-Oxoglutarate + L-Tryptophan <=> L-Glutamate + Indolepyruvate in the cytosol. Tryptophan transaminase (EC 2.6.1.27), encoded by WP_054358303.1 or WP_054358959.1 or WP_054360493.1 or WP_054361321.1.

UREA CYCLE
- 2 H+ + H2O + Urea => CO2 + 2 Ammonium in the cytosol. Urease (EC 3.5.1.5), encoded by WP_054360070.1 and WP_054360071.1 and WP_054360073.1.